Membrane Lipid Metabolism in Mycobacterium bohemicum DSM 44277
Subsystem of EMBL GEMs Mycobacterium bohemicum DSM 44277, a genome-scale metabolic model of Mycobacterium bohemicum DSM 44277. It holds 49 reactions and 36 genes.
The model file names no subsystems; reactions are grouped by the subsystem or pathway that their identifiers have in BiGG, VMH, KEGG or MetaCyc, so a group may be only a fragment of its pathway.

reaction | equation | compartment | EC | gene rule | PMID
ACACT8r: Acetyl-CoA acyltransferase (hexadecanoyl-CoA), (r) | 3-Oxooctadecanoyl-CoA + CoA <-> Acetyl-CoA + Palmitoyl-CoA (n-C16:0CoA) | cytosol | - | WP_085180072.1 or WP_085180456.1 or WP_085182038.1 or WP_085183171.1 or WP_090349701.1 | -
ACACT1r: Acetyl-CoA C-acetyltransferase | 2 Acetyl-CoA <-> Acetoacetyl-CoA + CoA | cytosol | 2.3.1.9 | WP_085179094.1 or WP_085180072.1 or WP_085180456.1 or WP_085181340.1 or WP_085182038.1 or WP_085182577.1 or WP_085183171.1 or WP_085183192.1 or WP_090349701.1 | -
HACD1: 3-hydroxyacyl-CoA dehydrogenase (acetoacetyl-CoA) | Acetoacetyl-CoA + H+ + NADH <-> (S)-3-Hydroxybutanoyl-CoA + NAD+ | cytosol | 1.1.1.35 | WP_085182034.1 | -
ECOAH1: 3-hydroxyacyl-CoA dehydratase (3-hydroxybutanoyl-CoA) | (S)-3-Hydroxybutanoyl-CoA <-> Crotonoyl-CoA + H2O | cytosol | 4.2.1.55 | WP_085179978.1 or WP_085180070.1 or WP_085181058.1 or WP_085182223.1 or WP_085182686.1 or WP_085183274.1 or WP_085183298.1 or WP_090350615.1 | -
ACOAD1f: Acyl-CoA dehydrogenase (butanoyl-CoA) | Butanoyl-CoA + FAD <-> Crotonoyl-CoA + FADH2 | cytosol | 1.3.99.3 | WP_085179220.1 or WP_085180017.1 or WP_085180345.1 or WP_085181612.1 or WP_085182197.1 or WP_085183169.1 or WP_085183173.1 or WP_090350559.1 | -
HACD1i: 3-hydroxyacyl-CoA dehydrogenase (acetoacetyl-CoA) | (S)-3-Hydroxybutanoyl-CoA + NAD+ -> Acetoacetyl-CoA + H+ + NADH | cytosol | 1.1.1.35 | WP_085180438.1 | -
KAT1: 3-ketoacyl-CoA thiolase | Acetoacetyl-CoA + CoA -> 2 Acetyl-CoA | cytosol | 2.3.1.9 | WP_085180072.1 or WP_085180456.1 or WP_085182038.1 or WP_090349701.1 | -
ACACT2r: Acetyl-CoA C-acyltransferase (butanoyl-CoA) (r) | Acetyl-CoA + Butanoyl-CoA <-> 3-Oxohexanoyl-CoA + CoA | cytosol | 2.3.1.9 | WP_085180072.1 or WP_085180456.1 or WP_085182038.1 or WP_085183171.1 or WP_090349701.1 | -
HACD2: 3-hydroxyacyl-CoA dehydrogenase (3-oxohexanoyl-CoA) | 3-Oxohexanoyl-CoA + H+ + NADH <-> (S)-3-Hydroxyhexanoyl-CoA + NAD+ | cytosol | 1.1.1.35 | WP_085182034.1 | -
ECOAH2: 3-hydroxyacyl-CoA dehydratase (3-hydroxyhexanoyl-CoA) | (S)-3-Hydroxyhexanoyl-CoA <-> H2O + Trans-Hex-2-enoyl-CoA | cytosol | 4.2.1.74 | WP_085179978.1 or WP_085180070.1 or WP_085181058.1 or WP_085181920.1 or WP_085182223.1 or WP_085182686.1 or WP_085182719.1 or WP_085183274.1 or WP_085183298.1 or WP_090350615.1 | -
ACOAD2f: Acyl-CoA dehydrogenase (hexanoyl-CoA) | FAD + Hexanoyl-CoA (n-C6:0CoA) <-> FADH2 + Trans-Hex-2-enoyl-CoA | cytosol | 1.3.99.3 | WP_085179220.1 or WP_085180017.1 or WP_085180345.1 or WP_085181612.1 or WP_085182197.1 or WP_085183169.1 or WP_085183173.1 or WP_090350559.1 | -
HACD2i: 3-hydroxyacyl-CoA dehydrogenase (3-oxohexanoyl-CoA) | (S)-3-Hydroxyhexanoyl-CoA + NAD+ -> 3-Oxohexanoyl-CoA + H+ + NADH | cytosol | 1.1.1.35 | WP_085180438.1 | -
ACACT3r: Acetyl-CoA C-acyltransferase (hexanoyl-CoA) (r) | Acetyl-CoA + Hexanoyl-CoA (n-C6:0CoA) <-> 3-Oxooctanoyl-CoA + CoA | cytosol | 2.3.1.9 | WP_085180072.1 or WP_085180456.1 or WP_085182038.1 or WP_085183171.1 or WP_090349701.1 | -
HACD3: 3-hydroxyacyl-CoA dehydrogenase (3-oxooctanoyl-CoA) | 3-Oxooctanoyl-CoA + H+ + NADH <-> (S)-3-Hydroxyoctanoyl-CoA + NAD+ | cytosol | 1.1.1.35 | WP_085182034.1 | -
ECOAH3: 3-hydroxyacyl-CoA dehydratase (3-hydroxyoctanoyl-CoA) | (S)-3-Hydroxyoctanoyl-CoA <-> H2O + Trans-Oct-2-enoyl-CoA | cytosol | 4.2.1.74 | WP_085179978.1 or WP_085180070.1 or WP_085181058.1 or WP_085181920.1 or WP_085182223.1 or WP_085182686.1 or WP_085182719.1 or WP_085183274.1 or WP_085183298.1 or WP_090350615.1 | -
ACOAD3f: Acyl-CoA dehydrogenase (octanoyl-CoA) | FAD + Octanoyl-CoA (n-C8:0CoA) <-> FADH2 + Trans-Oct-2-enoyl-CoA | cytosol | 1.3.99.3 | WP_085179220.1 or WP_085180017.1 or WP_085180345.1 or WP_085181612.1 or WP_085182197.1 or WP_085183169.1 or WP_085183173.1 | -
HACD3i: 3-hydroxyacyl-CoA dehydrogenase (3-oxooctanoyl-CoA) | (S)-3-Hydroxyoctanoyl-CoA + NAD+ -> 3-Oxooctanoyl-CoA + H+ + NADH | cytosol | 1.1.1.35 | WP_085180438.1 | -
ACACT4r: Acetyl-CoA C-acyltransferase (octanoyl-CoA) (r) | Acetyl-CoA + Octanoyl-CoA (n-C8:0CoA) <-> 3-Oxodecanoyl-CoA + CoA | cytosol | 2.3.1.9 | WP_085180072.1 or WP_085180456.1 or WP_085182038.1 or WP_085183171.1 or WP_090349701.1 | -
HACD4: 3-hydroxyacyl-CoA dehydrogenase (3-oxodecanoyl-CoA) | 3-Oxodecanoyl-CoA + H+ + NADH <-> (S)-3-Hydroxydecanoyl-CoA + NAD+ | cytosol | 1.1.1.35 | WP_085182034.1 | -
ECOAH4: 3-hydroxyacyl-CoA dehydratase (3-hydroxydecanoyl-CoA) | (S)-3-Hydroxydecanoyl-CoA <-> Trans-Dec-2-enoyl-CoA + H2O | cytosol | 4.2.1.74 | WP_085179978.1 or WP_085180070.1 or WP_085181058.1 or WP_085181920.1 or WP_085182223.1 or WP_085182686.1 or WP_085182719.1 or WP_085183274.1 or WP_085183298.1 or WP_090350615.1 | -
ACOAD4f: Acyl-CoA dehydrogenase (decanoyl-CoA) | Decanoyl-CoA (n-C10:0CoA) + FAD <-> Trans-Dec-2-enoyl-CoA + FADH2 | cytosol | 1.3.99.3 | WP_085179220.1 or WP_085180017.1 or WP_085180345.1 or WP_085181612.1 or WP_085182197.1 or WP_085183169.1 or WP_085183173.1 | -
HACD4i: 3-hydroxyacyl-CoA dehydrogenase (3-oxodecanoyl-CoA) | (S)-3-Hydroxydecanoyl-CoA + NAD+ -> 3-Oxodecanoyl-CoA + H+ + NADH | cytosol | 1.1.1.35 | WP_085180438.1 | -
ACACT6r: Acetyl-CoA C-acyltransferase (dodecanoyl-CoA) (r) | Acetyl-CoA + Dodecanoyl-CoA (n-C12:0CoA) <-> 3-Oxotetradecanoyl-CoA + CoA | cytosol | 2.3.1.9 | WP_085180072.1 or WP_085180456.1 or WP_085182038.1 or WP_085183171.1 or WP_090349701.1 | -
HACD6: 3-hydroxyacyl-CoA dehydrogenase (3-oxotetradecanoyl-CoA) | 3-Oxotetradecanoyl-CoA + H+ + NADH <-> (S)-3-Hydroxytetradecanoyl-CoA + NAD+ | cytosol | 1.1.1.35 | WP_085182034.1 | -
ECOAH6: 3-hydroxyacyl-CoA dehydratase (3-hydroxytetradecanoyl-CoA) | (S)-3-Hydroxytetradecanoyl-CoA <-> H2O + Trans-Tetradec-2-enoyl-CoA | cytosol | 4.2.1.74 | WP_085179978.1 or WP_085180070.1 or WP_085181058.1 or WP_085181920.1 or WP_085182223.1 or WP_085182686.1 or WP_085182719.1 or WP_085183274.1 or WP_085183298.1 or WP_090350615.1 | -
ACOAD6f: Acyl-CoA dehydrogenase (tetradecanoyl-CoA) | FAD + Tetradecanoyl-CoA (n-C14:0CoA) <-> FADH2 + Trans-Tetradec-2-enoyl-CoA | cytosol | 1.3.99.3 | WP_085179220.1 or WP_085180017.1 or WP_085180345.1 or WP_085181612.1 or WP_085182197.1 or WP_085183169.1 or WP_085183173.1 | -
CTECOAI6: 3-cis-2-trans-enoyl-CoA isomerase | Tetradecenoyl-CoA (n-C14:1CoA) <-> Trans-Tetradec-2-enoyl-CoA | cytosol | 5.3.3.8 | WP_085179978.1 or WP_085181058.1 or WP_085182223.1 or WP_085182686.1 or WP_085183274.1 or WP_085183298.1 or WP_090350615.1 | -
HACD6i: 3-hydroxyacyl-CoA dehydrogenase (3-oxotetradecanoyl-CoA) | (S)-3-Hydroxytetradecanoyl-CoA + NAD+ -> 3-Oxotetradecanoyl-CoA + H+ + NADH | cytosol | 1.1.1.35 | WP_085180438.1 | -
ACACT7r: Acetyl-CoA C-acyltransferase (tetradecanoyl-CoA) (r) | Acetyl-CoA + Tetradecanoyl-CoA (n-C14:0CoA) <-> 3-Oxohexadecanoyl-CoA + CoA | cytosol | 2.3.1.9 | WP_085180072.1 or WP_085180456.1 or WP_085182038.1 or WP_085183171.1 or WP_090349701.1 | -
HACD7: 3-hydroxyacyl-CoA dehydrogenase (3-oxohexadecanoyl-CoA) | 3-Oxohexadecanoyl-CoA + H+ + NADH <-> (S)-3-Hydroxyhexadecanoyl-CoA + NAD+ | cytosol | 1.1.1.35 | WP_085182034.1 | -
ECOAH7: 3-hydroxyacyl-CoA dehydratase (3-hydroxyhexadecanoyl-CoA) | (S)-3-Hydroxyhexadecanoyl-CoA <-> H2O + Trans-Hexadec-2-enoyl-CoA | cytosol | 4.2.1.74 | WP_085179978.1 or WP_085180070.1 or WP_085181058.1 or WP_085181920.1 or WP_085182223.1 or WP_085182686.1 or WP_085182719.1 or WP_085183274.1 or WP_085183298.1 or WP_090350615.1 | -
ACOAD7f: Acyl-CoA dehydrogenase (hexadecanoyl-CoA) | FAD + Palmitoyl-CoA (n-C16:0CoA) <-> FADH2 + Trans-Hexadec-2-enoyl-CoA | cytosol | 1.3.99.3 | WP_085179220.1 or WP_085180017.1 or WP_085180345.1 or WP_085181612.1 or WP_085182197.1 or WP_085183169.1 or WP_085183173.1 | -
CTECOAI7: 3-cis-2-trans-enoyl-CoA isomerase | Hexadecenoyl-CoA (n-C16:1CoA) <-> Trans-Hexadec-2-enoyl-CoA | cytosol | 5.3.3.8 | WP_085179978.1 or WP_085181058.1 or WP_085182223.1 or WP_085182686.1 or WP_085183274.1 or WP_085183298.1 or WP_090350615.1 | -
HACD7i: 3-hydroxyacyl-CoA dehydrogenase (3-oxohexadecanoyl-CoA) | (S)-3-Hydroxyhexadecanoyl-CoA + NAD+ -> 3-Oxohexadecanoyl-CoA + H+ + NADH | cytosol | 1.1.1.35 | WP_085180438.1 | -
ACCOAC: Acetyl-CoA carboxylase | Acetyl-CoA + ATP + Bicarbonate -> ADP + H+ + Malonyl-CoA + Phosphate | cytosol | 6.4.1.2 | (WP_085182025.1 and WP_085183399.1) or (WP_085182088.1 and WP_085182089.1) | -
MCOATA: Malonyl-CoA-ACP transacylase | Acyl carrier protein + Malonyl-CoA <-> CoA + Malonyl-[acyl-carrier protein] | cytosol | 2.3.1.86 | WP_090349733.1 | -
KAS14: Beta-ketoacyl-ACP synthase | Acetyl-ACP + H+ + Malonyl-[acyl-carrier protein] -> Acyl carrier protein + Acetoacetyl-ACP + CO2 | cytosol | 2.3.1.86 | WP_085180945.1 | -
ACOATA: Acetyl-CoA ACP transacylase | Acyl carrier protein + Acetyl-CoA <-> Acetyl-ACP + CoA | cytosol | 2.3.1.86 | WP_085180945.1 or WP_085181814.1 | -
KAS15: Beta-ketoacyl-ACP synthase (2) | Acetyl-CoA + H+ + Malonyl-[acyl-carrier protein] -> Acetoacetyl-ACP + CO2 + CoA | cytosol | 2.3.1.180 | WP_085180945.1 or WP_085181814.1 | -
MACPD: Malonyl-ACP decarboxylase | H+ + Malonyl-[acyl-carrier protein] -> Acetyl-ACP + CO2 | cytosol | 4.1.1.87 | WP_085180945.1 | -
ACOAD5f: Acyl-CoA dehydrogenase (dodecanoyl-CoA) | Dodecanoyl-CoA (n-C12:0CoA) + FAD -> Trans-Dodec-2-enoyl-CoA + FADH2 | cytosol | 1.3.99.3 | WP_085179220.1 or WP_085180017.1 or WP_085180345.1 or WP_085181612.1 or WP_085182197.1 or WP_085183169.1 or WP_085183173.1 | -
ECOAH5: 3-hydroxyacyl-CoA dehydratase (3-hydroxydodecanoyl-CoA) | (S)-3-Hydroxydodecanoyl-CoA <-> Trans-Dodec-2-enoyl-CoA + H2O | cytosol | 4.2.1.74 | WP_085179978.1 or WP_085180070.1 or WP_085181058.1 or WP_085182223.1 or WP_085182686.1 or WP_085183274.1 or WP_085183298.1 or WP_090350615.1 | -
ACOAD8f: Acyl-CoA dehydrogenase (octadecanoyl-CoA) | FAD + Stearoyl-CoA (n-C18:0CoA) <-> FADH2 + Trans-Octadec-2-enoyl-CoA | cytosol | - | WP_085179220.1 or WP_085180017.1 or WP_085180345.1 or WP_085181612.1 or WP_085182197.1 or WP_085183169.1 or WP_085183173.1 | -
CTECOAI8: 3-cis-2-trans-enoyl-CoA isomerase | Octadecenoyl-CoA (n-C18:1CoA) <-> Trans-Octadec-2-enoyl-CoA | cytosol | 5.3.3.8 | WP_085179978.1 or WP_085181058.1 or WP_085182223.1 or WP_085182686.1 or WP_085183274.1 or WP_085183298.1 or WP_090350615.1 | -
ECOAH8: 3-hydroxyacyl-CoA dehydratase (3-hydroxyoctadecanoyl-CoA) | (S)-3-Hydroxyoctadecanoyl-CoA <-> H2O + Trans-Octadec-2-enoyl-CoA | cytosol | 4.2.1.134 | WP_085179978.1 or WP_085181058.1 or WP_085182223.1 or WP_085182686.1 or WP_085183274.1 or WP_085183298.1 or WP_090350615.1 | -
HACD8: 3-hydroxyacyl-CoA dehydrogenase (3-oxooctadecanoyl-CoA), peroxisomal | 3-Oxooctadecanoyl-CoA + H+ + NADH <-> (S)-3-Hydroxyoctadecanoyl-CoA + NAD+ | cytosol | 1.1.1.35 | WP_085182034.1 | -
ACACT5r: Acetyl-CoA C-acyltransferase (decanoyl-CoA) (r) | 3-Oxododecanoyl-CoA + CoA -> Acetyl-CoA + Decanoyl-CoA (n-C10:0CoA) | cytosol | 2.3.1.9 | WP_085180072.1 or WP_085180456.1 or WP_085182038.1 or WP_085183171.1 or WP_090349701.1 | -
HACD5: 3-hydroxyacyl-CoA dehydrogenase (3-oxododecanoyl-CoA) | 3-Oxododecanoyl-CoA + H+ + NADH <-> (S)-3-Hydroxydodecanoyl-CoA + NAD+ | cytosol | 1.1.1.35 | WP_085182034.1 | -
HACD5i: 3-hydroxyacyl-CoA dehydrogenase (3-oxododecanoyl-CoA) | (S)-3-Hydroxydodecanoyl-CoA + NAD+ -> 3-Oxododecanoyl-CoA + H+ + NADH | cytosol | 1.1.1.35 | WP_085180438.1 | -

Genes: WP_085179094.1, WP_085180072.1, WP_085180456.1, WP_085181340.1, WP_085182038.1, WP_085182577.1, WP_085183171.1, WP_085183192.1, WP_090349701.1, WP_085182025.1, WP_085183399.1, WP_085182088.1, WP_085182089.1, WP_085179220.1, WP_085180017.1, WP_085180345.1, WP_085181612.1, WP_085182197.1, WP_085183169.1, WP_085183173.1, WP_090350559.1, WP_085180945.1, WP_085181814.1, WP_085179978.1, WP_085181058.1, WP_085182223.1, WP_085182686.1, WP_085183274.1, WP_085183298.1, WP_090350615.1, WP_085180070.1, WP_085181920.1, WP_085182719.1, WP_085182034.1, WP_085180438.1, WP_090349733.1